Organism: Streptomyces cinnamoneus. Proteins placed by automatic annotation (unreviewed entries).

Sub-pathway: glycine from L-serine
Step 1 of 1: glycine hydroxymethyltransferase (EC 2.1.2.1). Genes: glyA (BLA24_23910, A0A2G1XCZ9), glyA (BLA24_24445, A0A2G1XDB1)
  (6R)-5,10-methylene-5,6,7,8-tetrahydrofolate + glycine + H2O = (6S)-5,6,7,8-tetrahydrofolate + L-serine [RHEA:15481]

Pathway: glycine biosynthesis (amino-acid biosynthesis) in Streptomyces cinnamoneus.
